Organism: Cupriavidus gilardii J11. Proteins placed by automatic annotation (unreviewed entries).

Sub-pathway: GDP-L-fucose from GDP-alpha-D-mannose
Step 2 of 2: GDP-L-fucose synthase (EC 1.1.1.271). Genes: fcl (L602_004100000040, A0A562B878)
  GDP-beta-L-fucose + NADP(+) = GDP-4-dehydro-alpha-D-rhamnose + NADPH + H(+) [RHEA:18885]

Pathway: GDP-L-fucose biosynthesis via de novo pathway (nucleotide-sugar biosynthesis) in Cupriavidus gilardii J11.
